DNA replication in Pseudohalioglobus sediminis

Class: Genetic information processing. Proteins placed by automatic annotation (unreviewed entries).

Member: ribonucleoside-diphosphate reductase (EC 1.17.4.1). Genes: F0M18_18800 (A0A5B0WPR4)
  a 2'-deoxyribonucleoside 5'-diphosphate + [thioredoxin]-disulfide + H2O = a ribonucleoside 5'-diphosphate + [thioredoxin]-dithiol [RHEA:23252]
Other members. Genes: F0M18_18805 (A0A5B0WPY8)
